S-adenosyl-L-methionine biosynthesis in Polycladomyces abyssicola

Class: Amino-acid biosynthesis. Proteins placed by automatic annotation (unreviewed entries).

Sub-pathway: S-adenosyl-L-methionine from L-methionine
Step 1 of 1: methionine adenosyltransferase (EC 2.5.1.6). Genes: metK (JIR001_29960, A0A8D5UJK9)
  L-methionine + ATP + H2O = S-adenosyl-L-methionine + phosphate + diphosphate [RHEA:21080]
